Enterococcus faecalis ARO1/DG
=============================

Carbohydrate-active enzymes of this genome, by CAZy family (locus or protein name [GenBank protein]).
Taxonomy ID: 565651
Lineage: cellular organisms; Bacteria; Bacillati; Bacillota; Bacilli; Lactobacillales; Enterococcaceae; Enterococcus; Enterococcus faecalis
Glycoside Hydrolases (GH) in 49 proteins; GlycosylTransferases (GT) in 26 proteins; Polysaccharide Lyases (PL) in 1 proteins; Carbohydrate Esterases (CE) in 2 proteins; Auxiliary Activitys (AA) in 2 proteins; Carbohydrate-Binding Modules (CBM) in 5 proteins

GH1 (7): CG806_07850 [AUC58267.1]; CG806_02195 [AUC57219.1]; CG806_02290 [AUC57236.1]; CG806_05155 [AUC57774.1]; CG806_02190 [AUC57218.1]; CG806_11225 [AUC58895.1]; CG806_06415 [AUC57998.1]
GH2 (1): CG806_11740 [AUC58993.1]
GH3 (1): CG806_06390 [AUC57993.1]
GH4 (1): CG806_07265 [AUC58155.1]
GH13 (3): CG806_06955 [AUC58096.1]; CG806_06950 [AUC58095.1]; CG806_07830 [AUC58264.1]
GH18 (2): CG806_12535 [AUC59139.1]; CG806_02370 [AUC57252.1]
GH18+GH20 (1): CG806_01485 [AUC57110.1]
GH23 (3): CG806_07435 [AUC58187.1]; CG806_10310 [AUC58727.1]; CG806_00055 [AUC56844.1]
GH25 (1): CG806_09705 [AUC58610.1]
GH25+CBM50+CBM50 (1): CG806_12195 [AUC59077.1]
GH31+CBM32 (1): CG806_08905 [AUC58467.1]
GH32 (2): CG806_00260 [AUC56878.1]; CG806_07835 [AUC59568.1]
GH35 (2): CG806_08810 [AUC58449.1]; CG806_03820 [AUC57522.1]
GH38 (1): CG806_08325 [AUC58357.1]
GH63 (1): CG806_01265 [AUC57074.1]
GH65 (2): CG806_13840 [AUC59615.1]; CG806_04535 [AUC57657.1]
GH73 (4): CG806_11385 [AUC58926.1]; CG806_10140 [AUC58695.1]; CG806_01950 [AUC57199.1]; CG806_08900 [AUC58466.1]
GH73+CBM50 (1): CG806_07745 [AUC58247.1]
GH88 (2): CG806_03815 [AUC57521.1]; CG806_10000 [AUC58668.1]
GH92 (1): CG806_09905 [AUC58649.1]
GH94 (1): CG806_06395 [AUC57994.1]
GH101 (1): CG806_08785 [AUC58444.1]
GH125 (1): CG806_08330 [AUC58358.1]
GH126 (1): CG806_04170 [AUC59548.1]
GH136 (1): CG806_09970 [AUC58662.1]
GH154 (2): CG806_03805 [AUC57519.1]; CG806_10005 [AUC58669.1]
GH170 (3): CG806_10615 [AUC58785.1]; CG806_07510 [AUC58201.1]; CG806_03935 [AUC57545.1]
GT2 (10): CG806_04185 [AUC57589.1]; CG806_09795 [AUC58628.1]; CG806_09715 [AUC58612.1]; CG806_09805 [AUC58630.1]; CG806_10880 [AUC58835.1]; CG806_09740 [AUC58617.1]; CG806_09685 [AUC58607.1]; CG806_12775 [AUC59180.1]; CG806_09770 [AUC58623.1]; CG806_09670 [AUC58605.1]
GT2+GT2 (2): CG806_10875 [AUC58834.1]; CG806_09735 [AUC58616.1]
GT4 (2): CG806_12665 [AUC59165.1]; CG806_12660 [AUC59164.1]
GT8 (2): CG806_08840 [AUC58455.1]; CG806_08845 [AUC58456.1]
GT26 (1): CG806_06035 [AUC57924.1]
GT28 (1): CG806_05030 (MurG) [AUC57749.1]
GT51 (3): CG806_03155 [AUC57397.1]; CG806_08490 [AUC58389.1]; CG806_05905 [AUC57900.1]
GT119 (4): CG806_10725 [AUC58805.1]; CG806_06700 [AUC58053.1]; CG806_10940 [AUC58844.1]; CG806_06705 [AUC58054.1]
GTnc (1): CG806_09800 [AUC58629.1]
PL8 (1): CG806_03845 [AUC57527.1]
CE7 (1): CG806_06380 [AUC57991.1]
CE9 (1): CG806_06820 (NagA) [AUC58072.1]
AA10 (2): CG806_02375 [AUC57253.1]; CG806_14195 [AUC59450.1]
CBM50 (2): CG806_10850 [AUC58829.1]; CG806_02705 [AUC57312.1]